Organism: Cannabis sativa Purple Kush
Source: Csativa_pkCyc enzyme list, placed on PMN pathways by enzyme name (computationally predicted pathway/genome database)

Reactions in order:
1. prenyl diphosphate <=> 3-methylbut-3-en-1-yl diphosphate (EC 5.3.3.2)
   enzyme: isopentenyl-diphosphate Delta-isomerase, encoded by PK17903.1, PK24668.1
2. prenyl diphosphate + 3-methylbut-3-en-1-yl diphosphate => geranyl diphosphate + diphosphate (EC 2.5.1.1)
   enzyme: geranyl diphosphate synthase, encoded by PK24961.1
3. geranyl diphosphate + 3-methylbut-3-en-1-yl diphosphate => (2E,6E)-farnesyl diphosphate + diphosphate (EC 2.5.1.10)
   enzyme: farnesyl diphosphate synthase, encoded by PK24961.1, PK17495.1
   follows step 1
4. (2E,6E)-farnesyl diphosphate + 3-methylbut-3-en-1-yl diphosphate => geranylgeranyl diphosphate + diphosphate (EC 2.5.1.29)
   enzyme: geranylgeranyl diphosphate synthase, encoded by PK16614.1, PK15935.1, PK04333.1, PK11447.1, PK10442.1
5. H+ + pyruvate + D-glyceraldehyde 3-phosphate => 1-deoxy-D-xylulose 5-phosphate + CO2 (EC 2.2.1.7)
   enzyme: 1-deoxy-D-xylulose-5-phosphate synthase, encoded by PK16122.1, PK26473.1, PK20629.1
6. 1-deoxy-D-xylulose 5-phosphate + NADPH + H+ => 2-C-methyl-D-erythritol 4-phosphate + NADP+ (EC 1.1.1.267)
   enzyme: 1-deoxy-D-xylulose 5-phosphate reductoisomerase, encoded by PK23148.1, PK04218.1, PK04181.1, PK20211.1
7. H+ + 2-C-methyl-D-erythritol 4-phosphate + CTP => 4-(cytidine 5'-diphospho)-2-C-methyl-D-erythritol + diphosphate (EC 2.7.7.60)
   enzyme: 2-C-methyl-D-erythritol 4-phosphate cytidylyltransferase, encoded by PK03569.1
8. 4-(cytidine 5'-diphospho)-2-C-methyl-D-erythritol + ATP => H+ + 2-phospho-4-(cytidine 5'-diphospho)-2-C-methyl-D-erythritol + ADP (EC 2.7.1.148)
   enzyme: 4-(cytidine 5'-diphospho)-2-C-methyl-D-erythritol kinase, encoded by PK19074.1
9. 2-phospho-4-(cytidine 5'-diphospho)-2-C-methyl-D-erythritol => 2-C-methyl-D-erythritol-2,4-cyclodiphosphate + CMP (EC 4.6.1.12)
   enzyme: 2-C-methyl-D-erythritol 2,4-cyclodiphosphate synthase, encoded by PK25433.1
10. 2-C-methyl-D-erythritol-2,4-cyclodiphosphate + a reduced flavodoxin => (E)-4-hydroxy-3-methylbut-2-en-1-yl diphosphate + an oxidized flavodoxin + H2O + H+ (EC 1.17.7.3)
   no enzyme is linked to this step in the database
11. (E)-4-hydroxy-3-methylbut-2-en-1-yl diphosphate + 2 reduced ferredoxin [iron-sulfur] cluster + 2 H+ => 3-methylbut-3-en-1-yl diphosphate + 2 oxidized ferredoxin [iron-sulfur] cluster + H2O (EC 1.17.7.4)
   enzyme: isopentenyl-diphosphate:NAD(P)+ oxidoreductase, encoded by PK13726.1, PK02772.1
12. (E)-4-hydroxy-3-methylbut-2-en-1-yl diphosphate + 2 reduced ferredoxin [iron-sulfur] cluster + 2 H+ => prenyl diphosphate + 2 oxidized ferredoxin [iron-sulfur] cluster + H2O (EC 1.17.7.4)
   enzyme: dimethylallyl-diphosphate:NAD(P)+ oxidoreductase, encoded by PK13726.1, PK02772.1
   follows step 10

Genes (21): PK17903.1, PK24668.1, PK24961.1, PK17495.1, PK16614.1, PK15935.1, PK04333.1, PK11447.1, PK10442.1, PK16122.1, PK26473.1, PK20629.1, PK23148.1, PK04218.1, PK04181.1, PK20211.1, PK03569.1, PK19074.1, PK25433.1, PK13726.1, PK02772.1

The pathway described above is: superpathway of geranylgeranyl diphosphate biosynthesis II (via MEP)

Identifier: PWY-5121
Synonyms: GGPP biosynthesis II (plastidic)
Pathway class: Diterpenoid Biosynthesis; Geranylgeranyl Diphosphate Biosynthesis
Sub-pathways: geranylgeranyl diphosphate biosynthesis; trans, trans-farnesyl diphosphate biosynthesis; methylerythritol phosphate pathway I
Evidence in the reference record: computational

Summary (from the reference record of this pathway):
Geranylgeranyl diphosphate (also known as geranylgeranyl pyrophosphate, or GGPP) is a crucial compound involved in the biosynthesis of a number of classes of metabolites and geranylgeranyl diphosphate is also used in posttranslational modifications of proteins (geranylgeranylation) which is important for membrane adhesion as well as the function of some proteins [PMID 11500541, 16183844]. In Arabidopsis, GGPP can be made in the cytosol, via mevalonate (shown in superpathway of geranylgeranyldiphosphate biosynthesis I (via mevalonate)) or in the plastid, via MEP, (depicted in this pathway). The GGPP made in these different locations has different fates. In plants, cytosolic GGPP is mainly used in the geranylgeranylation of proteins [PMID 12427975]. The GGPP synthesized in the plastids is an intermediate in the biosynthesis of essentail compounds such as chlorophylls, carotenoids, tocopherols, plastoquinones, and gibberellins [PMID 12427975], as well as a variety of secondary metabolites. GGPP may be synthesized from (2E,6E)-farnesyl diphosphate either by dedicated enzymes, such as the farnesyltranstransferase of Saccharomyces cerevisiae S288C, or by the action of polyprenyl transferases such as the solanesyl diphosphate synthase from Rhodobacter capsulatus or octaprenyl diphosphate synthase from Escherichia coli K12. It should be noted that the building blocks for (2E,6E)-farnesyl diphosphate are synthesized in different organisms by different pathways. While most eukaryotes and some bacteria use the mevalonate pathway I, most bacteria, as well as green algae utilize the methylerythritol phosphate pathway I (as described in the two superpathways superpathway of geranylgeranyldiphosphate biosynthesis I (via mevalonate) and superpathway of geranylgeranyl diphosphate biosynthesis II (via MEP)).
